One subsystem of EMBL GEMs Halomonas anticariensis FP35 DSM 16096, a genome-scale metabolic model of Halomonas anticariensis FP35 DSM 16096: 12 reactions and 9 genes.
The model file names no subsystems; reactions are grouped by the subsystem or pathway that their identifiers have in BiGG, VMH, KEGG or MetaCyc, so a group may be only a fragment of its pathway.

- N-Acetyl-D-mannosamine + H2O + Phosphoenolpyruvate => N-Acetylneuraminate + Phosphate in the cytosol. N-Acetylneuraminate pyruvate-lyase (EC 2.5.1.56), encoded by WP_016414921.1.
- H2O + Two linked disacharide pentapeptide and tripeptide murein units (uncrosslinked, middle of chain) => D-Alanine + Two linked disacharide tetrapeptide and tripeptide murein units (uncrosslinked, middle of chain) in the periplasm. Murein D,D-carboxypeptidase (murein5p3p) (periplasm) (EC 3.4.16.4), encoded by WP_016416261.1 or WP_021029112.1.
- H2O + Two linked disacharide tetrapeptide and tripeptide murein units (uncrosslinked, middle of chain) => D-Alanine + Two linked disacharide tripeptide murein units (uncrosslinked, middle of chain) in the periplasm. Murein L,D-carboxypeptidase (murein4p3p) (periplasm) (EC 3.4.17.13), no gene assigned.
- 2 Undecaprenyl-diphospho-N-acetylmuramoyl-(N-acetylglucosamine)-L-ala-D-glu-meso-2,6-diaminopimeloyl-D-ala-D-ala [cytosol] => 2 H+ [cytosol] + 2 Undecaprenyl diphosphate [cytosol] + Two linked disacharide pentapeptide murein units (uncrosslinked, middle of chain) [periplasm]. Murein polymerizing transglycosylase, encoded by WP_016415394.1 or WP_016417300.1 or (WP_016415394.1 and WP_081645945.1).
- Two linked disacharide pentapeptide murein units (uncrosslinked, middle of chain) => D-Alanine + Two disacharide linked murein units, pentapeptide crosslinked tetrapeptide (A2pm->D-ala) (middle of chain) in the periplasm. Murein crosslinking transpeptidase 1A:(A2pm->D-ala) (periplasm), encoded by WP_016414579.1 or WP_016415394.1 or WP_016415632.1 or WP_016417300.1.
- H2O + Two disacharide linked murein units, pentapeptide crosslinked tetrapeptide (A2pm->D-ala) (middle of chain) => D-Alanine + Two disacharide linked murein units, tetrapeptide corsslinked tetrapeptide (A2pm->D-ala) (middle of chain) in the periplasm. Murein D,D-carboxypeptidase (murein5px4p) (periplasm) (EC 3.4.16.4), encoded by WP_016416261.1 or WP_021029112.1.
- Two linked disacharide pentapeptide murein units (uncrosslinked, middle of chain) => D-Alanyl-D-alanine + Two disacharide linked murein units, pentapeptide corsslinked tripeptide (A2pm->A2pm) (middle of chain) in the periplasm. Murein crosslinking transpeptidase 1B:(A2pm->A2pm) (periplasm), encoded by WP_016415394.1 or WP_016417300.1.
- H2O + Two linked disacharide pentapeptide murein units (uncrosslinked, middle of chain) => D-Alanine + Two linked disacharide pentapeptide and tetrapeptide murein units (uncrosslinked, middle of chain) in the periplasm. Murein D,D-carboxypeptidase (murein5p5p) (periplasm) (EC 3.4.16.4), encoded by WP_016416261.1 or WP_021029112.1.
- H2O + Two linked disacharide pentapeptide and tetrapeptide murein units (uncrosslinked, middle of chain) => D-Alanine + Two linked disacharide tetrapeptide murein units (uncrosslinked, middle of chain) in the periplasm. Murein D,D-carboxypeptidase (murein5p4p) (periplasm) (EC 3.4.16.4), encoded by WP_016416261.1 or WP_021029112.1.
- Undecaprenyl-diphospho-N-acetylmuramoyl-(N-acetylglucosamine)-L-ala-D-glu-meso-2,6-diaminopimeloyl-D-ala-D-ala [cytosol] + Two linked disacharide pentapeptide murein units (uncrosslinked, middle of chain) [periplasm] => H+ [cytosol] + Undecaprenyl diphosphate [cytosol] + Three linked disacharide pentapeptide murein units (uncrosslinked, middle of chain) [periplasm]. Murein polymerizing transglycosylase 2 (three linked units), encoded by WP_016415394.1 or WP_016416924.1 or WP_016417300.1 or (WP_016415394.1 and WP_081645945.1).
- Three linked disacharide pentapeptide murein units (uncrosslinked, middle of chain) => 2 D-Alanine + Three disacharide linked murein units (pentapeptide crosslinked tetrapeptide (A2pm->D-ala) tetrapeptide corsslinked tetrapeptide (A2pm->D-ala)) (middle of chain) in the periplasm. Murein crosslinking transpeptidase 1A:(A2pm->D-ala) (periplasm), encoded by WP_016414579.1 or WP_016415394.1 or WP_016415632.1 or WP_016417300.1.
- H2O + Three disacharide linked murein units (pentapeptide crosslinked tetrapeptide (A2pm->D-ala) tetrapeptide corsslinked tetrapeptide (A2pm->D-ala)) (middle of chain) => D-Alanine + Three disacharide linked murein units (tetrapeptide crosslinked tetrapeptide (A2pm->D-ala) & tetrapeptide corsslinked tetrapeptide (A2pm->D-ala)) (middle of chain) in the periplasm. Murein D,D-carboxypeptidase (murein5px4px4p) (periplasm) (EC 3.4.16.4), encoded by WP_016416261.1 or WP_021029112.1.

Subsystem: Murein Biosynthesis